Organism: Calamus simplicifolius
Source: MapMan bin assignment (PLAZA 5.0)

Genes assigned to this bin (2):
- CALSI_Maker00033376
- CALSI_Maker00034793

MapMan bin: Photosynthesis > photophosphorylation > chlororespiration > NADH dehydrogenase-like (NDH) complex > assembly and maintenance > Cpn60 chaperonin heterodimer > subunit beta
Identifier: 1.1.8.1.6.2.2
Parent bin: Photosynthesis > photophosphorylation > chlororespiration > NADH dehydrogenase-like (NDH) complex > assembly and maintenance > Cpn60 chaperonin heterodimer
